Organism: Triticum aestivum
Source: MapMan bin assignment (PLAZA 5.0)

Genes assigned to this bin (6):
LOC100037530 LOC123053879 LOC123137496 LOC123144848 LOC543133 LOC543398

MapMan bin: Solute transport > channels > AMT family > ammonium transporter (AMT1)
Identifier: 24.3.4.1
Parent bin: Solute transport > channels > AMT family
